Migut.D00084 targets
Mimulus guttatus, PlantRegMap

Method: promoter motif matches that lie in conserved elements or pass the FunTFBS conservation filter

Targets with a functional binding site (FunTFBS) (37):
Migut.A00095 Migut.A01111 Migut.A01176 Migut.B00101 Migut.B00102 Migut.B00518 Migut.C01258 Migut.D00355 Migut.D00459 Migut.D00460 Migut.D00850 Migut.E00202 Migut.E00212 Migut.E00293 Migut.E00367 Migut.E00421 Migut.E01213 Migut.E01462 Migut.F00358 Migut.F00700 Migut.G00260 Migut.H00253 Migut.H01689 Migut.H01699 Migut.H01749
Migut.H01751 Migut.J00071 Migut.J01738 Migut.K01292 Migut.K01365 Migut.L01071 Migut.M00416 Migut.M01564 Migut.N00286 Migut.N02082 Migut.N02089 Migut.N02620

Targets with a motif in a conserved element (169):
Migut.F01950, Migut.F00195, Migut.E01381, Migut.H00112, Migut.D00917, Migut.L00405, Migut.M01877, Migut.L01449, Migut.B01559, Migut.H00211, Migut.M00033, Migut.M01213, Migut.B00502, Migut.K00373, Migut.F01769, Migut.M00711, Migut.M00908, Migut.F01276, Migut.O00245, Migut.G00123, Migut.E01793, Migut.N00029, Migut.J00317, Migut.B00768, Migut.N02679,
Migut.L00087, Migut.I00656, Migut.D01017, Migut.E01151, Migut.F00272, Migut.M01763, Migut.L01100, Migut.M01005, Migut.C01386, Migut.J01843, Migut.E00225, Migut.M01967, Migut.H01976, Migut.N01803, Migut.G00090, Migut.H00673, Migut.O00549, Migut.I00788, Migut.D00151, Migut.N00562, Migut.F00304, Migut.C00632, Migut.J00034, Migut.N03175, Migut.D02156,
Migut.K00779, Migut.A00608, Migut.K00374, Migut.K00217, Migut.L01380, Migut.N02295, Migut.F01594, Migut.I00682, Migut.A00227, Migut.A00119, Migut.F01907, Migut.L00616, Migut.N01477, Migut.J00300, Migut.M01329, Migut.F00529, Migut.E00361, Migut.G01190, Migut.B00625, Migut.L01278, Migut.K01127, Migut.N00239, Migut.G00086, Migut.L00772, Migut.G00324,
Migut.D00114, Migut.H01394, Migut.J00949, Migut.J01777, Migut.K00972, Migut.N01339, Migut.E00079, Migut.K00971, Migut.H00221, Migut.C01143, Migut.E01252, Migut.D01764, Migut.F00373, Migut.B01158, Migut.B01318, Migut.J01472, Migut.B00957, Migut.I00218, Migut.K01001, Migut.D02545, Migut.M01583, Migut.L00104, Migut.B01014, Migut.H00201, Migut.N03042,
Migut.C00622, Migut.N01493, Migut.F00194, Migut.E01546, Migut.K00833, Migut.E01461, Migut.O00223, Migut.J01671, Migut.F00792, Migut.B01591, Migut.H00744, Migut.B00228, Migut.M01097, Migut.D02194, Migut.D00892, Migut.F00407, Migut.E00891, Migut.B01692, Migut.D02544, Migut.E01441, Migut.D00366, Migut.E00330, Migut.J00199, Migut.D02030, Migut.J00806,
Migut.D00344, Migut.L01309, Migut.C00631, Migut.H01645, Migut.H02500, Migut.L01834, Migut.L01954, Migut.K00015, Migut.H00780, Migut.B00250, Migut.B00353, Migut.L01320, Migut.M01692, Migut.F02109, Migut.J01268, Migut.D01790, Migut.O00318, Migut.K00425, Migut.A00839, Migut.F00629, Migut.L00567, Migut.D00802, Migut.B01875, Migut.F00955, Migut.H01476,
Migut.F00823, Migut.N00083, Migut.I00553, Migut.H00931, Migut.E00745, Migut.G00309, Migut.L01293, Migut.F01016, Migut.M01004, Migut.G00019, Migut.A01127, Migut.N01556, Migut.L00410, Migut.L01044, Migut.E00255, Migut.F01162, Migut.B01706, Migut.N00105, Migut.H00880
